Organism: Morus notabilis
Source: PlantRegMap (part 4 of 4)
Method: promoter scan with the factor's binding motif, no further support

Genes with the motif in their promoter, continued:
L484_021527 L484_021529 L484_021541 L484_021543 L484_021545 L484_021546 L484_021549 L484_021555 L484_021557 L484_021564 L484_021566 L484_021572 L484_021578 L484_021580 L484_021581 L484_021582 L484_021584 L484_021586 L484_021593 L484_021605 L484_021612 L484_021613 L484_021619 L484_021620 L484_021621
L484_021622 L484_021623 L484_021624 L484_021627 L484_021629 L484_021630 L484_021634 L484_021635 L484_021637 L484_021639 L484_021642 L484_021645 L484_021646 L484_021652 L484_021661 L484_021663 L484_021664 L484_021665 L484_021666 L484_021667 L484_021669 L484_021675 L484_021676 L484_021678 L484_021682
L484_021683 L484_021687 L484_021688 L484_021697 L484_021702 L484_021707 L484_021712 L484_021713 L484_021720 L484_021725 L484_021727 L484_021729 L484_021731 L484_021735 L484_021743 L484_021745 L484_021747 L484_021750 L484_021751 L484_021754 L484_021755 L484_021759 L484_021760 L484_021765 L484_021767
L484_021768 L484_021772 L484_021775 L484_021777 L484_021778 L484_021779 L484_021780 L484_021784 L484_021787 L484_021788 L484_021794 L484_021795 L484_021807 L484_021811 L484_021819 L484_021822 L484_021823 L484_021825 L484_021827 L484_021834 L484_021835 L484_021836 L484_021837 L484_021840 L484_021841
L484_021843 L484_021845 L484_021846 L484_021848 L484_021850 L484_021851 L484_021852 L484_021855 L484_021856 L484_021857 L484_021858 L484_021861 L484_021862 L484_021863 L484_021864 L484_021868 L484_021869 L484_021875 L484_021878 L484_021887 L484_021892 L484_021896 L484_021897 L484_021900 L484_021902
L484_021911 L484_021913 L484_021914 L484_021915 L484_021916 L484_021917 L484_021920 L484_021921 L484_021922 L484_021923 L484_021933 L484_021934 L484_021937 L484_021938 L484_021940 L484_021941 L484_021942 L484_021948 L484_021956 L484_021957 L484_021959 L484_021962 L484_021963 L484_021982 L484_021983
L484_021990 L484_021994 L484_021995 L484_021997 L484_022007 L484_022008 L484_022009 L484_022010 L484_022011 L484_022013 L484_022014 L484_022022 L484_022025 L484_022035 L484_022041 L484_022042 L484_022043 L484_022044 L484_022046 L484_022047 L484_022055 L484_022057 L484_022062 L484_022065 L484_022066
L484_022068 L484_022070 L484_022075 L484_022077 L484_022079 L484_022097 L484_022099 L484_022109 L484_022110 L484_022115 L484_022120 L484_022122 L484_022123 L484_022125 L484_022135 L484_022137 L484_022141 L484_022143 L484_022145 L484_022150 L484_022151 L484_022153 L484_022155 L484_022162 L484_022163
L484_022166 L484_022171 L484_022173 L484_022174 L484_022180 L484_022181 L484_022188 L484_022189 L484_022190 L484_022193 L484_022194 L484_022195 L484_022199 L484_022203 L484_022210 L484_022214 L484_022217 L484_022219 L484_022222 L484_022225 L484_022226 L484_022232 L484_022233 L484_022245 L484_022248
L484_022259 L484_022263 L484_022264 L484_022266 L484_022268 L484_022269 L484_022280 L484_022286 L484_022292 L484_022293 L484_022294 L484_022302 L484_022304 L484_022305 L484_022306 L484_022319 L484_022325 L484_022326 L484_022340 L484_022342 L484_022344 L484_022345 L484_022348 L484_022349 L484_022350
L484_022354 L484_022357 L484_022358 L484_022359 L484_022360 L484_022361 L484_022365 L484_022366 L484_022368 L484_022377 L484_022378 L484_022379 L484_022380 L484_022383 L484_022384 L484_022385 L484_022386 L484_022392 L484_022393 L484_022398 L484_022401 L484_022417 L484_022421 L484_022423 L484_022425
L484_022426 L484_022428 L484_022429 L484_022436 L484_022437 L484_022441 L484_022444 L484_022445 L484_022446 L484_022447 L484_022448 L484_022456 L484_022461 L484_022463 L484_022467 L484_022468 L484_022469 L484_022475 L484_022477 L484_022481 L484_022482 L484_022485 L484_022488 L484_022489 L484_022495
L484_022502 L484_022503 L484_022504 L484_022505 L484_022506 L484_022510 L484_022515 L484_022516 L484_022519 L484_022522 L484_022523 L484_022525 L484_022526 L484_022528 L484_022530 L484_022533 L484_022537 L484_022541 L484_022544 L484_022545 L484_022547 L484_022562 L484_022565 L484_022566 L484_022567
L484_022571 L484_022572 L484_022578 L484_022580 L484_022581 L484_022582 L484_022586 L484_022587 L484_022595 L484_022596 L484_022598 L484_022599 L484_022601 L484_022605 L484_022608 L484_022610 L484_022611 L484_022612 L484_022615 L484_022622 L484_022628 L484_022629 L484_022633 L484_022634 L484_022639
L484_022640 L484_022641 L484_022647 L484_022648 L484_022649 L484_022655 L484_022656 L484_022657 L484_022661 L484_022663 L484_022665 L484_022672 L484_022674 L484_022675 L484_022676 L484_022678 L484_022682 L484_022685 L484_022686 L484_022687 L484_022692 L484_022694 L484_022696 L484_022706 L484_022708
L484_022710 L484_022711 L484_022714 L484_022722 L484_022723 L484_022724 L484_022725 L484_022727 L484_022730 L484_022732 L484_022733 L484_022736 L484_022738 L484_022742 L484_022743 L484_022747 L484_022749 L484_022750 L484_022751 L484_022753 L484_022755 L484_022756 L484_022758 L484_022765 L484_022766
L484_022768 L484_022769 L484_022771 L484_022774 L484_022777 L484_022781 L484_022782 L484_022783 L484_022788 L484_022789 L484_022795 L484_022797 L484_022805 L484_022808 L484_022809 L484_022810 L484_022811 L484_022812 L484_022813 L484_022815 L484_022818 L484_022820 L484_022831 L484_022833 L484_022835
L484_022841 L484_022842 L484_022850 L484_022852 L484_022859 L484_022863 L484_022865 L484_022867 L484_022870 L484_022871 L484_022874 L484_022882 L484_022888 L484_022893 L484_022894 L484_022896 L484_022900 L484_022911 L484_022913 L484_022917 L484_022922 L484_022923 L484_022924 L484_022925 L484_022933
L484_022935 L484_022937 L484_022941 L484_022942 L484_022947 L484_022952 L484_022953 L484_022954 L484_022956 L484_022959 L484_022961 L484_022971 L484_022972 L484_022973 L484_022975 L484_022978 L484_022979 L484_022985 L484_022986 L484_022993 L484_022994 L484_022995 L484_022996 L484_022997 L484_023007
L484_023011 L484_023016 L484_023017 L484_023018 L484_023035 L484_023038 L484_023043 L484_023045 L484_023046 L484_023047 L484_023049 L484_023052 L484_023064 L484_023068 L484_023071 L484_023076 L484_023077 L484_023083 L484_023086 L484_023089 L484_023091 L484_023093 L484_023094 L484_023095 L484_023104
L484_023110 L484_023114 L484_023118 L484_023124 L484_023127 L484_023128 L484_023130 L484_023135 L484_023140 L484_023142 L484_023145 L484_023147 L484_023148 L484_023154 L484_023156 L484_023160 L484_023161 L484_023162 L484_023166 L484_023167 L484_023168 L484_023174 L484_023177 L484_023180 L484_023193
L484_023201 L484_023202 L484_023214 L484_023215 L484_023216 L484_023217 L484_023221 L484_023232 L484_023233 L484_023235 L484_023238 L484_023242 L484_023243 L484_023249 L484_023250 L484_023254 L484_023261 L484_023264 L484_023267 L484_023280 L484_023282 L484_023283 L484_023284 L484_023291 L484_023293
L484_023295 L484_023297 L484_023298 L484_023302 L484_023311 L484_023313 L484_023315 L484_023328 L484_023333 L484_023335 L484_023336 L484_023339 L484_023340 L484_023342 L484_023344 L484_023345 L484_023346 L484_023350 L484_023354 L484_023359 L484_023366 L484_023372 L484_023374 L484_023375 L484_023376
L484_023378 L484_023379 L484_023384 L484_023387 L484_023388 L484_023389 L484_023393 L484_023403 L484_023405 L484_023407 L484_023409 L484_023415 L484_023417 L484_023419 L484_023420 L484_023424 L484_023426 L484_023430 L484_023431 L484_023436 L484_023439 L484_023440 L484_023441 L484_023444 L484_023448
L484_023451 L484_023457 L484_023459 L484_023462 L484_023463 L484_023464 L484_023465 L484_023467 L484_023470 L484_023471 L484_023472 L484_023474 L484_023476 L484_023477 L484_023479 L484_023480 L484_023483 L484_023494 L484_023497 L484_023498 L484_023499 L484_023500 L484_023502 L484_023503 L484_023504
L484_023509 L484_023510 L484_023515 L484_023518 L484_023523 L484_023524 L484_023525 L484_023526 L484_023527 L484_023530 L484_023532 L484_023533 L484_023534 L484_023536 L484_023540 L484_023541 L484_023545 L484_023548 L484_023551 L484_023559 L484_023562 L484_023563 L484_023564 L484_023566 L484_023567
L484_023568 L484_023569 L484_023577 L484_023580 L484_023581 L484_023582 L484_023584 L484_023588 L484_023591 L484_023596 L484_023597 L484_023601 L484_023603 L484_023613 L484_023615 L484_023619 L484_023620 L484_023621 L484_023625 L484_023628 L484_023631 L484_023633 L484_023634 L484_023636 L484_023640
L484_023641 L484_023642 L484_023644 L484_023645 L484_023651 L484_023662 L484_023668 L484_023672 L484_023674 L484_023675 L484_023687 L484_023691 L484_023692 L484_023697 L484_023699 L484_023700 L484_023702 L484_023703 L484_023705 L484_023709 L484_023710 L484_023713 L484_023714 L484_023729 L484_023731
L484_023732 L484_023735 L484_023737 L484_023738 L484_023739 L484_023740 L484_023743 L484_023744 L484_023750 L484_023752 L484_023755 L484_023758 L484_023759 L484_023760 L484_023761 L484_023763 L484_023764 L484_023765 L484_023767 L484_023768 L484_023769 L484_023771 L484_023772 L484_023775 L484_023776
L484_023787 L484_023788 L484_023797 L484_023804 L484_023806 L484_023808 L484_023810 L484_023811 L484_023820 L484_023821 L484_023830 L484_023836 L484_023837 L484_023851 L484_023853 L484_023854 L484_023857 L484_023858 L484_023859 L484_023860 L484_023863 L484_023864 L484_023865 L484_023868 L484_023871
L484_023875 L484_023877 L484_023879 L484_023881 L484_023887 L484_023888 L484_023890 L484_023892 L484_023896 L484_023899 L484_023901 L484_023906 L484_023907 L484_023908 L484_023909 L484_023910 L484_023911 L484_023920 L484_023921 L484_023923 L484_023925 L484_023933 L484_023934 L484_023936 L484_023939
L484_023943 L484_023947 L484_023949 L484_023952 L484_023953 L484_023955 L484_023957 L484_023960 L484_023964 L484_023967 L484_023974 L484_023975 L484_023976 L484_023977 L484_023978 L484_023980 L484_023981 L484_023983 L484_023987 L484_023991 L484_023993 L484_023996 L484_023997 L484_023998 L484_023999
L484_024000 L484_024003 L484_024007 L484_024008 L484_024017 L484_024018 L484_024020 L484_024023 L484_024027 L484_024029 L484_024032 L484_024034 L484_024036 L484_024037 L484_024039 L484_024046 L484_024050 L484_024053 L484_024054 L484_024057 L484_024058 L484_024062 L484_024065 L484_024067 L484_024082
L484_024084 L484_024088 L484_024089 L484_024095 L484_024101 L484_024105 L484_024107 L484_024108 L484_024110 L484_024113 L484_024114 L484_024116 L484_024118 L484_024119 L484_024120 L484_024121 L484_024122 L484_024129 L484_024132 L484_024133 L484_024135 L484_024140 L484_024143 L484_024144 L484_024153
L484_024155 L484_024156 L484_024157 L484_024158 L484_024159 L484_024163 L484_024164 L484_024168 L484_024169 L484_024173 L484_024187 L484_024191 L484_024194 L484_024201 L484_024202 L484_024203 L484_024205 L484_024207 L484_024210 L484_024211 L484_024213 L484_024214 L484_024218 L484_024225 L484_024228
L484_024238 L484_024239 L484_024241 L484_024242 L484_024243 L484_024244 L484_024245 L484_024246 L484_024248 L484_024249 L484_024253 L484_024258 L484_024259 L484_024260 L484_024262 L484_024263 L484_024270 L484_024272 L484_024274 L484_024282 L484_024284 L484_024285 L484_024287 L484_024289 L484_024292
L484_024295 L484_024298 L484_024299 L484_024300 L484_024301 L484_024302 L484_024307 L484_024308 L484_024312 L484_024322 L484_024326 L484_024330 L484_024332 L484_024333 L484_024335 L484_024337 L484_024341 L484_024345 L484_024347 L484_024355 L484_024358 L484_024362 L484_024363 L484_024367 L484_024369
L484_024372 L484_024375 L484_024377 L484_024380 L484_024381 L484_024387 L484_024389 L484_024390 L484_024393 L484_024395 L484_024396 L484_024400 L484_024401 L484_024403 L484_024405 L484_024406 L484_024408 L484_024420 L484_024421 L484_024422 L484_024428 L484_024429 L484_024439 L484_024444 L484_024445
L484_024450 L484_024451 L484_024454 L484_024455 L484_024457 L484_024460 L484_024461 L484_024463 L484_024469 L484_024471 L484_024473 L484_024476 L484_024479 L484_024480 L484_024482 L484_024489 L484_024490 L484_024492 L484_024493 L484_024502 L484_024503 L484_024504 L484_024505 L484_024506 L484_024507
L484_024519 L484_024521 L484_024529 L484_024532 L484_024535 L484_024536 L484_024537 L484_024538 L484_024539 L484_024546 L484_024548 L484_024549 L484_024550 L484_024554 L484_024555 L484_024556 L484_024562 L484_024563 L484_024564 L484_024565 L484_024566 L484_024568 L484_024571 L484_024573 L484_024575
L484_024582 L484_024583 L484_024586 L484_024593 L484_024596 L484_024597 L484_024598 L484_024602 L484_024603 L484_024607 L484_024610 L484_024613 L484_024616 L484_024617 L484_024621 L484_024622 L484_024625 L484_024631 L484_024634 L484_024636 L484_024637 L484_024643 L484_024644 L484_024647 L484_024650
L484_024657 L484_024658 L484_024662 L484_024663 L484_024665 L484_024666 L484_024668 L484_024669 L484_024672 L484_024677 L484_024678 L484_024688 L484_024689 L484_024695 L484_024698 L484_024701 L484_024702 L484_024703 L484_024704 L484_024706 L484_024708 L484_024710 L484_024714 L484_024718 L484_024722
L484_024725 L484_024727 L484_024730 L484_024732 L484_024734 L484_024735 L484_024738 L484_024741 L484_024742 L484_024743 L484_024758 L484_024766 L484_024768 L484_024770 L484_024771 L484_024772 L484_024774 L484_024776 L484_024777 L484_024780 L484_024782 L484_024783 L484_024784 L484_024785 L484_024786
L484_024787 L484_024790 L484_024793 L484_024798 L484_024799 L484_024801 L484_024804 L484_024806 L484_024807 L484_024808 L484_024809 L484_024810 L484_024811 L484_024813 L484_024816 L484_024818 L484_024819 L484_024820 L484_024829 L484_024831 L484_024833 L484_024834 L484_024835 L484_024840 L484_024843
L484_024845 L484_024846 L484_024848 L484_024852 L484_024855 L484_024857 L484_024859 L484_024862 L484_024866 L484_024873 L484_024874 L484_024879 L484_024881 L484_024884 L484_024887 L484_024892 L484_024896 L484_024906 L484_024910 L484_024912 L484_024915 L484_024921 L484_024922 L484_024928 L484_024929
L484_024935 L484_024937 L484_024942 L484_024945 L484_024949 L484_024952 L484_024961 L484_024963 L484_024964 L484_024965 L484_024968 L484_024970 L484_024974 L484_024975 L484_024976 L484_024979 L484_024982 L484_024986 L484_024992 L484_024993 L484_024997 L484_024998 L484_025000 L484_025001 L484_025003
L484_025014 L484_025015 L484_025016 L484_025017 L484_025019 L484_025020 L484_025023 L484_025027 L484_025029 L484_025030 L484_025037 L484_025039 L484_025040 L484_025041 L484_025044 L484_025045 L484_025046 L484_025048 L484_025049 L484_025050 L484_025052 L484_025053 L484_025055 L484_025056 L484_025058
L484_025062 L484_025066 L484_025068 L484_025072 L484_025078 L484_025079 L484_025080 L484_025081 L484_025084 L484_025088 L484_025091 L484_025092 L484_025101 L484_025102 L484_025110 L484_025111 L484_025115 L484_025117 L484_025119 L484_025120 L484_025123 L484_025124 L484_025132 L484_025134 L484_025135
L484_025137 L484_025138 L484_025141 L484_025142 L484_025143 L484_025145 L484_025146 L484_025150 L484_025151 L484_025152 L484_025153 L484_025154 L484_025159 L484_025161 L484_025165 L484_025167 L484_025177 L484_025181 L484_025189 L484_025190 L484_025194 L484_025199 L484_025204 L484_025210 L484_025213
L484_025218 L484_025220 L484_025224 L484_025232 L484_025233 L484_025234 L484_025236 L484_025237 L484_025238 L484_025242 L484_025243 L484_025247 L484_025251 L484_025255 L484_025257 L484_025258 L484_025259 L484_025261 L484_025264 L484_025268 L484_025269 L484_025271 L484_025274 L484_025279 L484_025280
L484_025293 L484_025297 L484_025299 L484_025303 L484_025304 L484_025308 L484_025314 L484_025316 L484_025322 L484_025323 L484_025328 L484_025330 L484_025331 L484_025332 L484_025339 L484_025340 L484_025348 L484_025349 L484_025354 L484_025356 L484_025358 L484_025360 L484_025361 L484_025373 L484_025375
L484_025376 L484_025378 L484_025384 L484_025388 L484_025393 L484_025394 L484_025397 L484_025407 L484_025409 L484_025421 L484_025422 L484_025431 L484_025432 L484_025434 L484_025441 L484_025444 L484_025449 L484_025451 L484_025452 L484_025453 L484_025454 L484_025456 L484_025467 L484_025471 L484_025473
L484_025474 L484_025475 L484_025476 L484_025477 L484_025481 L484_025483 L484_025484 L484_025487 L484_025493 L484_025494 L484_025495 L484_025497 L484_025502 L484_025504 L484_025505 L484_025506 L484_025507 L484_025509 L484_025510 L484_025512 L484_025516 L484_025517 L484_025518 L484_025524 L484_025526
L484_025529 L484_025530 L484_025536 L484_025547 L484_025548 L484_025557 L484_025558 L484_025564 L484_025565 L484_025567 L484_025569 L484_025572 L484_025576 L484_025577 L484_025581 L484_025582 L484_025586 L484_025592 L484_025595 L484_025606 L484_025607 L484_025614 L484_025617 L484_025618 L484_025621
L484_025629 L484_025630 L484_025631 L484_025635 L484_025636 L484_025638 L484_025639 L484_025640 L484_025647 L484_025651 L484_025652 L484_025656 L484_025658 L484_025663 L484_025665 L484_025667 L484_025671 L484_025674 L484_025675 L484_025678 L484_025679 L484_025681 L484_025682 L484_025686 L484_025695
L484_025696 L484_025705 L484_025714 L484_025720 L484_025722 L484_025724 L484_025733 L484_025735 L484_025737 L484_025743 L484_025744 L484_025746 L484_025747 L484_025748 L484_025750 L484_025755 L484_025760 L484_025761 L484_025763 L484_025767 L484_025770 L484_025771 L484_025780 L484_025781 L484_025795
L484_025798 L484_025803 L484_025804 L484_025807 L484_025808 L484_025811 L484_025821 L484_025824 L484_025825 L484_025831 L484_025835 L484_025836 L484_025838 L484_025843 L484_025845 L484_025847 L484_025848 L484_025852 L484_025855 L484_025859 L484_025862 L484_025863 L484_025865 L484_025871 L484_025872
L484_025873 L484_025875 L484_025888 L484_025897 L484_025900 L484_025907 L484_025909 L484_025912 L484_025914 L484_025917 L484_025918 L484_025926 L484_025927 L484_025929 L484_025934 L484_025939 L484_025943 L484_025944 L484_025951 L484_025954 L484_025956 L484_025960 L484_025961 L484_025966 L484_025968
L484_025972 L484_025974 L484_025979 L484_025980 L484_025985 L484_025991 L484_025992 L484_025997 L484_026000 L484_026001 L484_026005 L484_026006 L484_026012 L484_026018 L484_026019 L484_026022 L484_026024 L484_026025 L484_026028 L484_026032 L484_026034 L484_026035 L484_026036 L484_026037 L484_026038
L484_026043 L484_026047 L484_026068 L484_026069 L484_026077 L484_026080 L484_026081 L484_026082 L484_026085 L484_026088 L484_026091 L484_026093 L484_026094 L484_026098 L484_026099 L484_026100 L484_026101 L484_026102 L484_026107 L484_026110 L484_026115 L484_026116 L484_026117 L484_026119 L484_026120
L484_026122 L484_026123 L484_026125 L484_026127 L484_026131 L484_026132 L484_026133 L484_026135 L484_026139 L484_026140 L484_026142 L484_026146 L484_026147 L484_026148 L484_026151 L484_026152 L484_026157 L484_026160 L484_026163 L484_026164 L484_026165 L484_026166 L484_026169 L484_026180 L484_026181
L484_026193 L484_026195 L484_026197 L484_026199 L484_026202 L484_026203 L484_026205 L484_026206 L484_026208 L484_026214 L484_026216 L484_026221 L484_026226 L484_026227 L484_026233 L484_026235 L484_026236 L484_026237 L484_026238 L484_026240 L484_026242 L484_026247 L484_026249 L484_026253 L484_026255
L484_026257 L484_026259 L484_026260 L484_026262 L484_026264 L484_026269 L484_026271 L484_026279 L484_026280 L484_026281 L484_026283 L484_026288 L484_026291 L484_026293 L484_026295 L484_026296 L484_026297 L484_026306 L484_026313 L484_026315 L484_026316 L484_026320 L484_026321 L484_026325 L484_026326
L484_026334 L484_026336 L484_026338 L484_026339 L484_026341 L484_026343 L484_026347 L484_026355 L484_026360 L484_026367 L484_026368 L484_026371 L484_026375 L484_026377 L484_026381 L484_026382 L484_026383 L484_026384 L484_026393 L484_026394 L484_026399 L484_026406 L484_026410 L484_026412 L484_026414
L484_026426 L484_026427 L484_026429 L484_026431 L484_026432 L484_026434 L484_026443 L484_026445 L484_026446 L484_026457 L484_026460 L484_026461 L484_026462 L484_026470 L484_026472 L484_026473 L484_026475 L484_026477 L484_026478 L484_026481 L484_026482 L484_026492 L484_026493 L484_026497 L484_026498
L484_026509 L484_026510 L484_026512 L484_026514 L484_026515 L484_026516 L484_026517 L484_026518 L484_026520 L484_026525 L484_026532 L484_026533 L484_026535 L484_026536 L484_026541 L484_026544 L484_026546 L484_026552 L484_026553 L484_026560 L484_026561 L484_026569 L484_026570 L484_026573 L484_026574
L484_026578 L484_026586 L484_026588 L484_026593 L484_026594 L484_026595 L484_026596 L484_026599 L484_026603 L484_026606 L484_026608 L484_026610 L484_026611 L484_026613 L484_026614 L484_026616 L484_026617 L484_026619 L484_026621 L484_026622 L484_026623 L484_026625 L484_026629 L484_026636 L484_026645
L484_026646 L484_026648 L484_026649 L484_026653 L484_026656 L484_026657 L484_026658 L484_026659 L484_026660 L484_026663 L484_026665 L484_026666 L484_026667 L484_026669 L484_026671 L484_026672 L484_026673 L484_026680 L484_026682 L484_026686 L484_026687 L484_026688 L484_026689 L484_026691 L484_026695
L484_026696 L484_026698 L484_026702 L484_026703 L484_026704 L484_026708 L484_026710 L484_026711 L484_026713 L484_026715 L484_026717 L484_026718 L484_026721 L484_026724 L484_026726 L484_026728 L484_026729 L484_026735 L484_026739 L484_026745 L484_026746 L484_026747 L484_026752 L484_026758 L484_026759
L484_026761 L484_026765 L484_026766 L484_026767 L484_026769 L484_026771 L484_026775 L484_026776 L484_026777 L484_026782 L484_026783 L484_026787 L484_026793 L484_026798 L484_026799 L484_026800 L484_026803 L484_026808 L484_026809 L484_026811 L484_026816 L484_026819 L484_026823 L484_026828 L484_026830
L484_026834 L484_026840 L484_026851 L484_026852 L484_026859 L484_026861 L484_026862 L484_026863 L484_026867 L484_026870 L484_026874 L484_026876 L484_026878 L484_026892 L484_026897 L484_026910 L484_026918 L484_026921 L484_026925 L484_026928 L484_026929 L484_026930 L484_026934 L484_026935 L484_026937
L484_026941 L484_026945 L484_026949 L484_026952 L484_026953 L484_026958 L484_026960 L484_026961 L484_026962 L484_026965 L484_026968 L484_026972 L484_026978 L484_026981 L484_026985 L484_026986 L484_026987 L484_026989 L484_026995 L484_026997 L484_026998 L484_027008 L484_027014 L484_027017 L484_027018
L484_027020 L484_027024 L484_027032 L484_027036 L484_027039 L484_027041 L484_027046 L484_027048 L484_027049 L484_027057 L484_027058 L484_027061 L484_027063 L484_027064 L484_027065 L484_027067 L484_027070 L484_027073 L484_027074 L484_027077 L484_027080 L484_027081 L484_027082 L484_027084 L484_027086
L484_027088 L484_027093 L484_027096 L484_027099 L484_027104 L484_027111 L484_027112 L484_027113 L484_027114 L484_027123 L484_027124 L484_027128 L484_027130 L484_027132 L484_027134 L484_027136 L484_027138 L484_027139 L484_027141 L484_027146 L484_027152 L484_027155 L484_027159 L484_027160 L484_027162
L484_027167 L484_027168 L484_027169 L484_027170 L484_027176 L484_027180 L484_027181 L484_027183 L484_027185 L484_027187 L484_027188 L484_027189 L484_027191 L484_027195 L484_027202 L484_027206 L484_027207 L484_027215 L484_027216 L484_027218 L484_027219 L484_027220 L484_027221 L484_027222 L484_027223
L484_027227 L484_027229 L484_027230 L484_027231 L484_027232 L484_027233 L484_027235 L484_027236 L484_027237 L484_027238 L484_027245 L484_027248 L484_027254 L484_027255 L484_027256 L484_027260 L484_027262 L484_027265 L484_027266 L484_027271 L484_027272 L484_027273 L484_027278 L484_027279 L484_027281
L484_027284 L484_027285 L484_027287 L484_027288 L484_027290 L484_027299 L484_027304 L484_027306 L484_027307 L484_027311 L484_027316 L484_027317 L484_027319 L484_027327 L484_027328 L484_027330 L484_027333 L484_027336 L484_027338 L484_027341 L484_027342 L484_027343 L484_027345 L484_027347 L484_027348
L484_027351 L484_027355 L484_027356 L484_027369 L484_027371 L484_027372 L484_027373 L484_027375 L484_027377 L484_027380 L484_027381 L484_027387 L484_027388 L484_027391 L484_027392 L484_027396 L484_027399 L484_027403 L484_027404 L484_027405 L484_027406 L484_027407 L484_027409 L484_027414 L484_027415
L484_027416 L484_027417 L484_027418 L484_027420 L484_027422 L484_027424 L484_027432 L484_027433 L484_027434 L484_027435 L484_027443 L484_027445 L484_027448 L484_027455 L484_027458 L484_027461 L484_027463 L484_027465 L484_027468 L484_027470 L484_027473 L484_027474 L484_027476 L484_027482 L484_027483
L484_027486 L484_027491 L484_027493 L484_027496 L484_027502 L484_027504 L484_027512 L484_027517 L484_027519 L484_027520 L484_027521 L484_027526 L484_027528 L484_027529 L484_027530 L484_027533 L484_027537 L484_027538 L484_027539 L484_027547 L484_027554 L484_027556 L484_027560 L484_027567 L484_027574
L484_027576 L484_027577 L484_027578 L484_027580 L484_027581 L484_027589 L484_027591 L484_027595 L484_027601 L484_027606 L484_027608 L484_027609 L484_027611 L484_027612 L484_027614 L484_027617 L484_027621 L484_027622 L484_027624 L484_027626 L484_027628 L484_027631 L484_027637 L484_027639 L484_027640
L484_027641 L484_027642 L484_027643 L484_027644 L484_027646 L484_027647 L484_027648 L484_027651 L484_027653 L484_027654 L484_027655 L484_027658 L484_027660 L484_027662 L484_027663 L484_027665 L484_027670 L484_027671 L484_027672 L484_027673 L484_027678 L484_027683 L484_027685 L484_027689 L484_027690
L484_027692 L484_027695 L484_027696 L484_027699 L484_027703 L484_027706 L484_027707 L484_027711 L484_027713 L484_027715 L484_027718 L484_027719 L484_027722 L484_027731 L484_027736 L484_027739 L484_027743 L484_027746 L484_027749 L484_027751 L484_027752 L484_027754 L484_027758 L484_027761 L484_027762
L484_027768 L484_027770 L484_027771 L484_027772 L484_027778 L484_027779 L484_027782 L484_027783 L484_027784 L484_027794 L484_027796 L484_027797 L484_027798 L484_027799 L484_027800 L484_027801 L484_027804 L484_027812 L484_027813 L484_027814 L484_027815 L484_027822 L484_027823 L484_027824 L484_027829
L484_027831 L484_027834 L484_027836 L484_027842 L484_027843 L484_027850 L484_027853 L484_027855 L484_027858 L484_027859 L484_027862 L484_027864 L484_027866 L484_027868 L484_027871 L484_027873 L484_027878 L484_027885 L484_027889 L484_027890 L484_027892 L484_027893 L484_027894 L484_027904 L484_027906
L484_027908 L484_027911 L484_027913 L484_027915 L484_027916 L484_027917 L484_027920 L484_027921 L484_027922 L484_027923 L484_027924 L484_027928 L484_027931 L484_027932 L484_027934 L484_027935 L484_027939 L484_027942 L484_027944 L484_027946 L484_027948 L484_027950 L484_027953 L484_027956 L484_027958
L484_027959 L484_027962 L484_027963 L484_027966 L484_027967 L484_027969 L484_027972 L484_027973 L484_027976 L484_027977 L484_027982 L484_027983 L484_027984 L484_027986 L484_027992 L484_027994 L484_027998 L484_028005 L484_028007 L484_028008 L484_028010 L484_028012 L484_028013 L484_028015 L484_028019
L484_028022 L484_028027 L484_028029 L484_028036 L484_028039 L484_028042 L484_028043 L484_028048 L484_028050 L484_028057 L484_028059 L484_028060 L484_028062 L484_028064 L484_028066 L484_028071 L484_028072 L484_028075 L484_028076 L484_028077 L484_028079 L484_028090 L484_028097 L484_028102 L484_028105
LRR Major Mitochondrial MLO-like Myosin-J Potassium Protein Putative Reticulon-like Retrovirus-related Ribose-5-phosphate Serine/threonine-protein Superoxide Taxane Thylakoid TPR Transcription Transposon Triosephosphate tRNA Ubiquitin-60S Uncharacterized V-type Valine--tRNA

Regulon: L484_025208 targets
